Organism: Mus musculus (translated from human by orthology)
Evidence: text mining, prediction, high-throughput screens or automatic expansion of pathway diagrams; not curated as such by hand

Text-mined or predicted regulation:
- Egf (Pro-epidermal growth factor) acts on [this gene product] [BEL-Large-Corpus; PMID 17081983]
- Transcription factors without a cited paper, each regulates transcription of [this gene product]: Cebpa, Ctcf, Esr1, Fos, Foxa1, Gata3, Hnf4a, Mitf, Stat1, Tal1, Tfap2c [PAZAR, DoRothEA confidence D]; E2f1 [ENCODE-proximal, PAZAR, DoRothEA confidence D]; Vdr [PAZAR, ReMap, DoRothEA confidence B]

Target: Sh2d4a
Identifier: Q9D7V1
Protein name: SH2 domain-containing protein 4A